Organism: Tripterygium wilfordii
Source: MapMan bin assignment (PLAZA 5.0)

Genes assigned to this bin (2):
- TWI73G1272
- TWI09G0846

MapMan bin: Protein biosynthesis > ribosome biogenesis > rRNA biosynthesis > ITS2 rRNA removal > rRNA processing factor (APUM24)
Identifier: 17.1.1.9.3
Parent bin: Protein biosynthesis > ribosome biogenesis > rRNA biosynthesis > ITS2 rRNA removal
